Ribosome 50S subunit in Robiginitalea biformata HTCC2501

Genome GCF_000024125.1 (Bacteroidota); 33 of 33 orthologous groups present.

- RplA, Ribosomal protein L1 (COG0081): RB2501_RS14475 (WP_015755614.1, 231 aa)
- RplB, Ribosomal protein L2 (COG0090): RB2501_RS06445 (WP_015753955.1, 274 aa)
- RplC, Ribosomal protein L3 (COG0087): RB2501_RS06430 (WP_041327033.1, 206 aa)
- RplD, Ribosomal protein L4 (COG0088): RB2501_RS06435 (WP_015753953.1, 209 aa)
- RplE, Ribosomal protein L5 (COG0094): RB2501_RS06490 (WP_015753964.1, 183 aa)
- RplF, Ribosomal protein L6P/L9E (COG0097): RB2501_RS06505 (WP_041327041.1, 181 aa)
- RplI, Ribosomal protein L9 (COG0359): RB2501_RS12530 (WP_015755209.1, 150 aa)
- RplJ, Ribosomal protein L10 (COG0244): RB2501_RS14470 (WP_015755613.1, 172 aa)
- RplK, Ribosomal protein L11 (COG0080): RB2501_RS14480 (WP_015755615.1, 145 aa)
- RplL, Ribosomal protein L7/L12 (COG0222): RB2501_RS14465 (WP_015755612.1, 127 aa)
- RplM, Ribosomal protein L13 (COG0102): RB2501_RS00495 (WP_012813684.1, 151 aa)
- RplN, Ribosomal protein L14 (COG0093): RB2501_RS06480 (WP_015753962.1, 122 aa)
- RplO, Ribosomal protein L15 (COG0200): RB2501_RS06525 (WP_015753971.1, 150 aa)
- RplP, Ribosomal protein L16/L10AE (COG0197): RB2501_RS06465 (WP_041327036.1, 140 aa)
- RplQ, Ribosomal protein L17 (COG0203): RB2501_RS06560 (WP_015753978.1, 223 aa)
- RplR, Ribosomal protein L18 (COG0256): RB2501_RS06510 (WP_041327042.1, 118 aa)
- RplS, Ribosomal protein L19 (COG0335): RB2501_RS12425 (WP_015755192.1, 116 aa)
- RplT, Ribosomal protein L20 (COG0292): RB2501_RS08855 (WP_015754447.1, 114 aa)
- RplU, Ribosomal protein L21 (COG0261): RB2501_RS04705 (WP_015753608.1, 189 aa)
- RplV, Ribosomal protein L22 (COG0091): RB2501_RS06455 (WP_041327035.1, 135 aa)
- RplW, Ribosomal protein L23 (COG0089): RB2501_RS06440 (WP_041327034.1, 96 aa)
- RplX, Ribosomal protein L24 (COG0198): RB2501_RS06485 (WP_015753963.1, 103 aa)
- RplY, Ribosomal protein L25 (general stress protein Ctc) (COG1825): RB2501_RS01655 (WP_041326895.1, 221 aa)
- RpmA, Ribosomal protein L27 (COG0211): RB2501_RS04710 (WP_015753609.1, 86 aa)
- RpmB, Ribosomal protein L28 (COG0227): RB2501_RS14255 (WP_015755567.1, 78 aa)
- RpmC, Ribosomal protein L29 (COG0255): RB2501_RS06470 (WP_041327564.1, 63 aa)
- RpmD, Ribosomal protein L30/L7E (COG1841): RB2501_RS06520 (WP_015753970.1, 59 aa)
- RpmE, Ribosomal protein L31 (COG0254): RB2501_RS12780 (WP_015755264.1, 95 aa)
- RpmF, Ribosomal protein L32 (COG0333): RB2501_RS03955 (WP_015753456.1, 65 aa)
- RpmG, Ribosomal protein L33 (COG0267): RB2501_RS14250 (WP_015755566.1, 60 aa)
- RpmH, Ribosomal protein L34 (COG0230): RB2501_RS16055 (WP_015755253.1, 52 aa)
- RpmI, Ribosomal protein L35 (COG0291): RB2501_RS08860 (WP_015754448.1, 65 aa)
- RpmJ, Ribosomal protein L36 (COG0257): RB2501_RS15975 (WP_013621733.1, 38 aa)
